# Photosynthesis > photorespiration > glycerate:glycolate transporter

Organism: Triticum aestivum
Source: MapMan bin assignment (PLAZA 5.0)

Genes assigned to this bin (3):
- LOC123126461 (plastidal glycolate/glycerate translocator 1, chloroplastic)
- LOC123181499 (plastidal glycolate/glycerate translocator 1, chloroplastic)
- LOC123050760 (plastidal glycolate/glycerate translocator 1, chloroplastic)

Identifier: 1.3.8
Parent bin: Photosynthesis > photorespiration
